Isopentenyl diphosphate biosynthesis via mevalonate pathway in Halobacterium hubeiense

Class: Isoprenoid biosynthesis. Proteins placed by automatic annotation (unreviewed entries).

Sub-pathway: isopentenyl diphosphate from (R)-mevalonate
Step 1 of 3: mevalonate kinase (EC 2.7.1.36). Genes: mvk (HHUB_2770, A0A0U5H567)
  (R)-mevalonate + ATP = (R)-5-phosphomevalonate + ADP + H(+) [RHEA:17065]
